Fatty acid beta-oxidation in Streptomyces violaceoruber

Class: Lipid metabolism. Proteins placed by automatic annotation (unreviewed entries).

Member: 3-hydroxyacyl-CoA dehydrogenase (EC 1.1.1.35). Genes: B1H20_28540 (A0A1V0UIL1), B1H20_31430 (A0A1V0UK13), B1H20_29740 (A0A1V0UMV8)
  a (3S)-3-hydroxyacyl-CoA + NAD(+) = a 3-oxoacyl-CoA + NADH + H(+) [RHEA:22432]
